Organism: Gossypium lobatum. Proteins placed by automatic annotation (unreviewed entries).

Sub-pathway: agmatine from L-arginine
Step 1 of 1: arginine decarboxylase (EC 4.1.1.19). Genes: Golob_027152 (A0A7J8LXC2)
  L-arginine + H(+) = agmatine + CO2 [RHEA:17641]

Pathway: agmatine biosynthesis (amine and polyamine biosynthesis) in Gossypium lobatum.
